One subsystem of EMBL GEMs Cnuibacter physcomitrellae XA T, a genome-scale metabolic model of Cnuibacter physcomitrellae XA T: 7 reactions and 5 genes.
The model file names no subsystems; reactions are grouped by the subsystem or pathway that their identifiers have in BiGG, VMH, KEGG or MetaCyc, so a group may be only a fragment of its pathway.

1. Acetylornithine deacetylase, EC 3.5.1.14, 3.5.1.16
   N2-Acetyl-L-ornithine + H2O => Acetate + L Ornithine  (cytosol)
   Genes: WP_085019455.1

2. Ornithine transaminase, EC 2.6.1.13
   2-Oxoglutarate + L Ornithine => L-Glutamate + L-Glutamate 5-semialdehyde  (cytosol)
   Genes: WP_085017870.1

3. 2 3 diketo 5 methylthiopentyl 1 phosphate enolase, EC 3.1.3.77, 5.3.2.5
   2,3-diketo-5-methylthio-1-phosphopentane <=> H+ + 2 hydroxy 3 keto 5 methylthiopentenyl 1 phosphate  (cytosol)
   Genes: WP_085019909.1

4. 2 hydroxy 3 keto 5 methylthiopentenyl 1 phosphate phophatase
   H2O + 2 hydroxy 3 keto 5 methylthiopentenyl 1 phosphate => H+ + Phosphate + 1 2 dihydroxy 3 keto 5 methylthiopentene  (cytosol)

5. Phosphoribosyl AMP cyclohydrolase, EC 3.5.4.19
   H+ + H2O + 1-(5-Phosphoribosyl)-AMP => 1-(5-Phosphoribosyl)-5-[(5-phosphoribosylamino)methylideneamino]imidazole-4-carboxamide  (cytosol)
   Genes: WP_085019527.1

6. L methionine S oxide reductase  trdrd, EC 1.8.4.13, 1.8.4.14
   Reduced thioredoxin + L Methionine S oxide => H2O + L-Methionine + Oxidized thioredoxin  (cytosol)
   Genes: WP_085019026.1

7. L methionine S oxide reductase  H2O2
   Hydrogen peroxide + L-Methionine => H2O + L Methionine S oxide  (cytosol)
   Genes: WP_085019026.1

Subsystem: Amino acids and related molecules